# Amino sugar and nucleotide sugar metabolism - Thermosphaera chiliense
KEGG pathway tcs00520
Organism: Thermosphaera chiliense (Prokaryotes > Archaea > Thermoproteota > Thermosphaera)
Derived from the reference map by orthology, which does not show that the pathway is active here.
Only part of this genome's gene assignments is listed here.
Class: Metabolism > Glycan biosynthesis and metabolism

UDP-GlcNAc biosynthesis, prokaryotes, Fru-6P => UDP-GlcNAc (module M00909, complete in this genome):
(1) D-Fructose 6-phosphate => D-Glucosamine 6-phosphate. L-Glutamine + D-Fructose 6-phosphate <=> L-Glutamate + D-Glucosamine 6-phosphate (R00768, EC 2.6.1.16). Catalysed by glutamine---fructose-6-phosphate transaminase (isomerizing): glmS (IMZ38_00210), glmS (IMZ38_03165).
(2) D-Glucosamine 6-phosphate <=> alpha-D-Glucosamine 1-phosphate. alpha-D-Glucosamine 1-phosphate <=> D-Glucosamine 6-phosphate (R02060, EC 5.4.2.10). Catalysed by phosphogalactosamine/phosphoglucosamine mutase: glmM (IMZ38_06595).
(3) alpha-D-Glucosamine 1-phosphate => N-Acetyl-alpha-D-glucosamine 1-phosphate. Acetyl-CoA + alpha-D-Glucosamine 1-phosphate <=> CoA + N-Acetyl-alpha-D-glucosamine 1-phosphate (R05332, EC 2.3.1.157). Catalysed by UDP-N-acetylglucosamine diphosphorylase / glucose-1-phosphate thymidylyltransferase / UDP-N-acetylgalactosamine diphosphorylase / glucosamine-1-phosphate N-acetyltransferase / galactosamine-1-phosphate N-acetyltransferase: IMZ38_00705.
(4) N-Acetyl-alpha-D-glucosamine 1-phosphate => UDP-N-acetyl-alpha-D-glucosamine. UTP + N-Acetyl-alpha-D-glucosamine 1-phosphate <=> Diphosphate + UDP-N-acetyl-alpha-D-glucosamine (R00416, EC 2.7.7.23). Catalysed by UDP-N-acetylglucosamine diphosphorylase / glucose-1-phosphate thymidylyltransferase / UDP-N-acetylgalactosamine diphosphorylase / glucosamine-1-phosphate N-acetyltransferase / galactosamine-1-phosphate N-acetyltransferase: IMZ38_00705.

UDP-GalNAc biosynthesis, Fru-6P => UDP-GalNAc (module M01002, partly present):
(1) D-Fructose 6-phosphate => D-Glucosamine 6-phosphate. Reaction R00768 (glmS), as in step 1 of module M00909.
(2) D-Glucosamine 6-phosphate <=> D-Galactosamine 6-phosphate. Reaction R12220.
(3) D-Galactosamine 6-phosphate <=> alpha-D-Galactosamine 1-phosphate (R12221, EC 5.4.2.13). Catalysed by phosphogalactosamine/phosphoglucosamine mutase: glmM.
(4) alpha-D-Galactosamine 1-phosphate => N-Acetyl-alpha-D-galactosamine 1-phosphate. Acetyl-CoA + alpha-D-Galactosamine 1-phosphate <=> CoA + N-Acetyl-alpha-D-galactosamine 1-phosphate (R12242, EC 2.3.1.276). Catalysed by UDP-N-acetylglucosamine diphosphorylase / glucose-1-phosphate thymidylyltransferase / UDP-N-acetylgalactosamine diphosphorylase / glucosamine-1-phosphate N-acetyltransferase / galactosamine-1-phosphate N-acetyltransferase: IMZ38_00705.
(5) N-Acetyl-alpha-D-galactosamine 1-phosphate <=> UDP-N-acetyl-D-galactosamine. UTP + N-Acetyl-alpha-D-galactosamine 1-phosphate <=> Diphosphate + UDP-N-acetyl-D-galactosamine (R10183, EC 2.7.7.83). Catalysed by UDP-N-acetylglucosamine diphosphorylase / glucose-1-phosphate thymidylyltransferase / UDP-N-acetylgalactosamine diphosphorylase / glucosamine-1-phosphate N-acetyltransferase / galactosamine-1-phosphate N-acetyltransferase: IMZ38_00705.

Further reactions:
- D-Mannose 1-phosphate <=> GDP-mannose. GTP + D-Mannose 1-phosphate <=> Diphosphate + GDP-mannose (R00885, EC 2.7.7.13). Catalysed by mannose-1-phosphate guanylyltransferase: IMZ38_03845, IMZ38_05280.
- alpha-D-Galactose 1-phosphate <=> UDP-alpha-D-galactose. UDP-glucose + alpha-D-Galactose 1-phosphate <=> D-Glucose 1-phosphate + UDP-alpha-D-galactose (R00955, EC 2.7.7.12). Catalysed by UDPglucose--hexose-1-phosphate uridylyltransferase: galT (IMZ38_04895).
- D-Glucose 1-phosphate => dTDP-glucose. dTTP + D-Glucose 1-phosphate <=> Diphosphate + dTDP-glucose (R02328, EC 2.7.7.24). Catalysed by UDP-N-acetylglucosamine diphosphorylase / glucose-1-phosphate thymidylyltransferase / UDP-N-acetylgalactosamine diphosphorylase / glucosamine-1-phosphate N-acetyltransferase / galactosamine-1-phosphate N-acetyltransferase: IMZ38_00705.

Modules complete in this genome:
- UDP-Gal biosynthesis, Gal => UDP-Gal (M00554)
- UDP-GlcNAc biosynthesis, prokaryotes, Fru-6P => UDP-GlcNAc (M00909)
